Organism: Marchantia polymorpha
Source: MapMan bin assignment (PLAZA 5.0)

Biosynthesis (3):
Mapoly0023s0132, Mapoly0024s0056, Mapoly0026s0027

MapMan bin: Cell wall organisation > pectin > rhamnogalacturonan II
Identifier: 21.3.3
Parent bin: Cell wall organisation > pectin
Child terms with annotated genes: Cell wall organisation > pectin > rhamnogalacturonan II > biosynthesis (3)
